Organism: Saccharum spontaneum
Source: MapMan bin assignment (PLAZA 5.0)

Genes assigned to this bin (7):
Sspon.02G0018980-2C, Sspon.02G0018980-1A, Sspon.02G0018980-4P, Sspon.02G0018980-1P, Sspon.02G0018980-5P, Sspon.02G0018980-3D, Sspon.02G0018980-3P

MapMan bin: RNA processing > organelle machinery > plastidial mRNA stabilisation > ribonucleoprotein (CP31)
Identifier: 16.11.2.2
Parent bin: RNA processing > organelle machinery > plastidial mRNA stabilisation
